One subsystem of EMBL GEMs Desulfurella acetivorans A63, a genome-scale metabolic model of Desulfurella acetivorans A63: 11 reactions and 17 genes.
The model file names no subsystems; reactions are grouped by the subsystem or pathway that their identifiers have in BiGG, VMH, KEGG or MetaCyc, so a group may be only a fragment of its pathway.

1. Oxoglutarate dehydrogenase (dihydrolipoamide S-succinyltransferase), EC 2.3.1.61
   CoA + S Succinyldihydrolipoamide -> Succinyl-CoA + Dihydrolipoamide  (cytosol)
   Genes: WP_084323614.1

2. Succinyl-CoA synthetase (ADP-forming), EC 6.2.1.5
   ATP + CoA + Succinate <-> ADP + Phosphate + Succinyl-CoA  (cytosol)
   Genes: (WP_025391795.1 and WP_025391831.1) or (WP_025391830.1 and WP_025391831.1) or (WP_025391830.1 and WP_025392359.1)

3. Fumarase, EC 4.2.1.2
   Fumarate + H2O <-> L-Malate  (cytosol)
   Genes: WP_025391396.1 or (WP_025391490.1 and WP_084323525.1)

4. Malate dehydrogenase, EC 1.1.1.37
   L-Malate + NAD+ <-> H+ + NADH + Oxaloacetate  (cytosol)
   Genes: WP_025391647.1 or WP_025392804.1

5. Citrate synthase, EC 2.3.3.3
   Acetyl-CoA + H2O + Oxaloacetate -> Citrate + CoA + H+  (cytosol)
   Genes: WP_025392641.1

6. Aconitase, EC 4.2.1.3
   Citrate <-> Isocitrate  (cytosol)
   Genes: WP_025391193.1 or WP_025391735.1

7. Aconitase (half-reaction B, Isocitrate hydro-lyase), EC 4.2.1.3
   Cis-Aconitate + H2O <-> Isocitrate  (cytosol)
   Genes: WP_025391193.1 or WP_025391735.1

8. Isocitrate dehydrogenase (NADP), EC 1.1.1.42
   Isocitrate + NADP+ <-> 2-Oxoglutarate + CO2 + NADPH  (cytosol)
   Genes: WP_025392089.1

9. Ferredoxin oxidoreductase
   2-Oxoglutarate + CoA + Ferredoxin (oxidized form 4:2) -> CO2 + H+ + Succinyl-CoA + Ferredoxin (reduced form 4:2)  (cytosol)
   Genes: WP_025391728.1 and WP_025391729.1

10. Aconitase (half-reaction A, Citrate hydro-lyase), EC 4.2.1.3
   Citrate <-> Cis-Aconitate + H2O  (cytosol)
   Genes: WP_025391193.1 or WP_025391735.1

11. Succinate dehydrogenase, EC 1.3.5.1
   FADH2 + Fumarate -> FAD + Succinate  (cytosol)
   Genes: WP_025392566.1

Subsystem: Citric Acid Cycle